# Mismatch repair - Roseivivax sp. THAF197b
KEGG pathway rot03430
Organism: Roseivivax sp. THAF197b (Prokaryotes > Bacteria > Alphaproteobacteria > Roseivivax)
Genes are placed on KEGG's reference pathway by orthology. The organism may not use every step.
Class: Genetic Information Processing > Replication and repair

## Genes
- mutS (FIV09_17900): DNA mismatch repair protein MutS [K03555]
- mutL (FIV09_00365): DNA mismatch repair protein MutL [K03572]
- uvrD (FIV09_14655): DNA helicase II [K03657; EC 5.6.2.4]
- xseA (FIV09_13630): Exodeoxyribonuclease 7 large subunit [K03601; EC 3.1.11.6]
- xseB (FIV09_16740): Exodeoxyribonuclease 7 small subunit [K03602; EC 3.1.11.6]
- recJ (FIV09_07380): Single-stranded-DNA-specific exonuclease RecJ [K07462; EC 3.1.-.-]
- ssb (FIV09_10815): Single-stranded DNA-binding protein [K03111]
- dnaE2 (FIV09_15295): DNA polymerase III subunit alpha [K02337; EC 2.7.7.7]
- dnaN (FIV09_00010): DNA polymerase III subunit beta [K02338; EC 2.7.7.7]
- dnaX1 (FIV09_04425): DNA polymerase III subunit tau [K02343; EC 2.7.7.7]
- FIV09_16610: DNA polymerase III subunit delta [K02340; EC 2.7.7.7]
- dnaX2 (FIV09_12315): DNA polymerase III subunit tau [K02341; EC 2.7.7.7]
- polC (FIV09_09665): DNA polymerase III PolC-type [K02342; EC 2.7.7.7]
- dnaQ (FIV09_17975): DNA polymerase III subunit epsilon [K02342; EC 2.7.7.7]
- FIV09_08050: DNA polymerase III subunit chi [K02339; EC 2.7.7.7]
- ligA (FIV09_05395): DNA ligase [K01972; EC 6.5.1.2]
